A KEGG organism pathway
Organism: Paraoerskovia sediminicola (Prokaryotes > Bacteria > Actinomycetota > Paraoerskovia)
The steps and any description are KEGG's general ones. This genome's genes are matched to them by orthology.

Reaction sequence 1 (genes listed for only part of it)
(1) Pyruvate => (R)-2-Methylmalate. Reaction R07399. No gene is listed for this step.
(2) (R)-2-Methylmalate <=> 2-Methylmaleate. (R)-2-Methylmalate <=> 2-Methylmaleate + H2O (R03896, EC 4.2.1.35). Catalysed by 3-isopropylmalate/(R)-2-methylmalate dehydratase large subunit: leuC (GCM125_23800); 3-isopropylmalate/(R)-2-methylmalate dehydratase small subunit: leuD (GCM125_23810).
(3) 2-Methylmaleate <=> D-erythro-3-Methylmalate. 2-Methylmaleate + H2O <=> D-erythro-3-Methylmalate (R03898, EC 4.2.1.35). Catalysed by 3-isopropylmalate/(R)-2-methylmalate dehydratase large subunit: leuC; 3-isopropylmalate/(R)-2-methylmalate dehydratase small subunit: leuD.
(4) D-erythro-3-Methylmalate <=> 2-Oxobutanoate. 2-Oxobutanoate + CO2 + NADH + H+ <=> D-erythro-3-Methylmalate + NAD+ (R00994, EC 1.1.1.85). Catalysed by 3-isopropylmalate dehydrogenase: leuB (GCM125_23420).

Further reactions
* Pyruvate => (S)-2-Acetolactate. (S)-2-Acetolactate + CO2 <=> 2 Pyruvate (R00226, EC 2.2.1.6). Catalysed by acetolactate synthase I/II/III large subunit: GCM125_23380; acetolactate synthase I/III small subunit: ilvH (GCM125_23400).
* Itaconate <=> Itaconyl-CoA. ATP + Itaconate + CoA <=> ADP + Orthophosphate + Itaconyl-CoA (R02404, EC 6.2.1.5). Catalysed by succinyl-CoA synthetase alpha subunit: GCM125_03730; succinyl-CoA synthetase beta subunit: sucC (GCM125_03740).

This pathway is C5-Branched dibasic acid metabolism - Paraoerskovia sediminicola.
KEGG pathway psek00660
Class: Metabolism > Carbohydrate metabolism
